Organism: Epichloe festucae Fl1. Proteins placed by automatic annotation (unreviewed entries).

Member: succinate-semialdehyde dehydrogenase (NAD(+)) (EC 1.2.1.24); succinate-semialdehyde dehydrogenase [NAD(P)(+)] (EC 1.2.1.16); succinate-semialdehyde dehydrogenase (NADP(+)) (EC 1.2.1.79). Genes: C2857_003053 (A0A7S9KNX9)
  succinate semialdehyde + NAD(+) + H2O = succinate + NADH + 2 H(+) [RHEA:13217]
  succinate semialdehyde + NADP(+) + H2O = succinate + NADPH + 2 H(+) [RHEA:13213]

Pathway: 4-aminobutanoate degradation (amino-acid degradation) in Epichloe festucae Fl1.
